Phenylalanine metabolism - Azorhizobium caulinodans
KEGG pathway azc00360
Organism: Azorhizobium caulinodans (Prokaryotes > Bacteria > Alphaproteobacteria > Azorhizobium)
Genes are placed on KEGG's reference pathway by orthology. The organism may not use every step.
Class: Metabolism > Amino acid metabolism

Reactions
  trans-3-Hydroxycinnamate => trans-2,3-Dihydroxycinnamate. trans-3-Hydroxycinnamate + Oxygen + NADH + H+ <=> trans-2,3-Dihydroxycinnamate + H2O + NAD+ (R06787, EC 1.14.13.127). Catalysed by 3-(3-hydroxy-phenyl)propionate hydroxylase: AZC_2882.
  2-Hydroxy-2,4-pentadienoate => 4-Hydroxy-2-oxopentanoate. 2-Hydroxy-2,4-pentadienoate + H2O <=> 4-Hydroxy-2-oxopentanoate (R02601, EC 4.2.1.80). Catalysed by 2-keto-4-pentenoate hydratase: AZC_1955.
  2-(1,2-Epoxy-1,2-dihydrophenyl)acetyl-CoA <=> 2-Oxepin-2(3H)-ylideneacetyl-CoA (R09837, EC 5.3.3.18). Catalysed by 2-(1,2-epoxy-1,2-dihydrophenyl)acetyl-CoA isomerase: AZC_0932.
  3-Oxo-5,6-dehydrosuberyl-CoA => 5-Carboxy-2-pentenoyl-CoA. 3-Oxo-5,6-dehydrosuberyl-CoA + CoA <=> 5-Carboxy-2-pentenoyl-CoA + Acetyl-CoA (R09839, EC 2.3.1.223). Catalysed by 2-(1,2-epoxy-1,2-dihydrophenyl)acetyl-CoA isomerase: AZC_0932.
  5-Carboxy-2-pentenoyl-CoA => (3S)-3-Hydroxyadipyl-CoA. 5-Carboxy-2-pentenoyl-CoA + H2O <=> (3S)-3-Hydroxyadipyl-CoA (R06942, EC 4.2.1.17). Catalysed by enoyl-CoA hydratase: AZC_0802.
  (3S)-3-Hydroxyadipyl-CoA => 3-Oxoadipyl-CoA. (3S)-3-Hydroxyadipyl-CoA + NAD+ <=> 3-Oxoadipyl-CoA + NADH + H+ (R06941, EC 1.1.1.157). Catalysed by 3-hydroxybutyryl-CoA dehydrogenase: AZC_3212, AZC_4664.
  3-(3-Hydroxyphenyl)propanoic acid => 3-(2,3-Dihydroxyphenyl)propanoate. 3-(3-Hydroxyphenyl)propanoic acid + Oxygen + NADH + H+ <=> 3-(2,3-Dihydroxyphenyl)propanoate + H2O + NAD+ (R06786, EC 1.14.13.127). Catalysed by 3-(3-hydroxy-phenyl)propionate hydroxylase: AZC_2882.
  Phenylpyruvate <=> L-Phenylalanine. L-Phenylalanine + 2-Oxoglutarate <=> Phenylpyruvate + L-Glutamate (R00694, EC 2.6.1.1, 2.6.1.9). Catalysed by aspartate aminotransferase: AZC_3132, AZC_0558; histidinol-phosphate aminotransferase: AZC_4619, AZC_2442.
  D-Phenylalanine => Phenylpyruvate. D-Phenylalanine + H2O + Quinone <=> Phenylpyruvate + Ammonia + Hydroquinone (R01374, EC 1.4.5.1). Catalysed by D-amino-acid dehydrogenase: AZC_2066, AZC_0820.
  D-Phenylalanine <=> Phenylpyruvate. D-Phenylalanine + 2-Oxoglutarate <=> Phenylpyruvate + D-Glutamate (R01582, EC 2.6.1.21). Catalysed by D-alanine transaminase: AZC_1963.
  2-Phenylacetamide => Phenylacetic acid. 2-Phenylacetamide + H2O <=> Phenylacetic acid + Ammonia (R02540, EC 3.5.1.4). Catalysed by amidase: AZC_2578, AZC_3312, AZC_1973, AZC_2020, AZC_2499, AZC_4430, AZC_3884.
  L-Phenylalanine => 2-Phenylacetamide. L-Phenylalanine + Oxygen <=> 2-Phenylacetamide + CO2 (R00698, EC 1.11.1.21). Catalysed by catalase-peroxidase: AZC_3290.
  L-Phenylalanine => Phenethylamine. L-Phenylalanine <=> Phenethylamine + CO2 (R00699, EC 4.1.1.28). Catalysed by aromatic-L-amino-acid/L-tryptophan decarboxylase: AZC_4111.
  Phenethylamine <=> Phenylacetaldehyde. Phenethylamine + Oxygen + H2O <=> Phenylacetaldehyde + Ammonia + Hydrogen peroxide (R02613, EC 1.4.3.4). Catalysed by monoamine oxidase: AZC_3405, AZC_4484.
